Phosphatidylethanolamine biosynthesis in Bagarius yarrelli

Class: Phospholipid metabolism. Proteins placed by automatic annotation (unreviewed entries).

Sub-pathway: phosphatidylethanolamine from CDP-diacylglycerol
Step 2 of 2: phosphatidylserine decarboxylase (EC 4.1.1.65). Genes: PISD (Baya_5736, A0A556TYE1)
  a 1,2-diacyl-sn-glycero-3-phospho-L-serine + H(+) = a 1,2-diacyl-sn-glycero-3-phosphoethanolamine + CO2 [RHEA:20828]

Not placed at a step:
Other members. Genes: Baya_4299 (A0A556TW43)
